Path2Models BMID000000141765: C5-Branched dibasic acid metabolism
Organism: Pseudoalteromonas sp. (strain SM9913)
5 reactions and 13 genes.
The model assigns no subsystems; reactions are grouped by the KEGG pathway of their KEGG reaction, so a group may be only a fragment of its pathway. Arrows are two-way because the pipeline did not curate directions.

1. R03898, EC 4.2.1.35
   H2O + citraconate(2-) <-> D-erythro-3-methylmalate(2-)  (intracellular)
   Genes: PSM_A2983 or PSM_A2984
   KEGG R03898

2. (2R,3S)-3-methylmalate:NAD+ oxidoreductase, EC 1.1.1.85, 1.1.1.n5
   NADH(2-) + CO(2) + 2-oxobutanoate <-> D-erythro-3-methylmalate(2-) + NAD(+)  (intracellular)
   Genes: PSM_A2985
   KEGG R00994

3. (R)-2-Methylmalate hydro-lyase, EC 4.2.1.35
   H2O + citraconate(2-) <-> D-citramalate(2-)  (intracellular)
   Genes: PSM_A2983 or PSM_A2984
   KEGG R03896

4. pyruvate:pyruvate acetaldehydetransferase (decarboxylating), EC 2.2.1.6, 4.1.3.18
   H(+) + 2 pyruvate <-> CO(2) + 2-acetyllactate  (intracellular)
   Genes: PSM_A0254 or PSM_A0255 or PSM_B0539 or PSM_B0540 or MetaCyc_GH93_263_MONOMER or MetaCyc_GH93_262_MONOMER or MetaCyc_GH93_3716_MONOMER or MetaCyc_GH93_3717_MONOMER
   KEGG R00006, R00226

5. Itaconate:CoA ligase (ADP-forming), EC 6.2.1.5
   CoA + itaconate(2-) + ATP <-> itaconyl-CoA(5-) + ADP + phosphate  (intracellular)
   Genes: PSM_A1616 or PSM_A1617
   KEGG R02404